Organism: Arcobacter acticola. Proteins placed by automatic annotation (unreviewed entries).

Sub-pathway: 5-aminolevulinate from L-glutamyl-tRNA(Glu)
Step 1 of 2: glutamyl-tRNA reductase (EC 1.2.1.70). Genes: hemA (AACT_0624, A0A6M8EIU3)
  (S)-4-amino-5-oxopentanoate + tRNA(Glu) + NADP(+) = L-glutamyl-tRNA(Glu) + NADPH + H(+) [RHEA:12344]
Step 2 of 2: glutamate-1-semialdehyde 2,1-aminomutase (EC 5.4.3.8). Genes: hemL (AACT_1811, A0A6M8EG29)
  (S)-4-amino-5-oxopentanoate = 5-aminolevulinate [RHEA:14265]

Sub-pathway: coproporphyrinogen-III from 5-aminolevulinate
Step 1 of 4: porphobilinogen synthase (EC 4.2.1.24). Genes: hemB (AACT_1505, A0A6M8EKL4)
  2 5-aminolevulinate = porphobilinogen + 2 H2O + H(+) [RHEA:24064]
Step 2 of 4: hydroxymethylbilane synthase (EC 2.5.1.61). Genes: hemC (AACT_0468, A0A6M8EGD7)
  4 porphobilinogen + H2O = hydroxymethylbilane + 4 NH4(+) [RHEA:13185]
Step 4 of 4: uroporphyrinogen decarboxylase (EC 4.1.1.37). Genes: hemE (AACT_2352, A0A6M8ED39)
  uroporphyrinogen III + 4 H(+) = coproporphyrinogen III + 4 CO2 [RHEA:19865]

Sub-pathway: protoporphyrinogen-IX from coproporphyrinogen-III (AdoMet route)
Step 1 of 1: coproporphyrinogen dehydrogenase (EC 1.3.98.3). Genes: hemN2 (AACT_1498, A0A6M8EFA0)
  coproporphyrinogen III + 2 S-adenosyl-L-methionine = protoporphyrinogen IX + 2 5'-deoxyadenosine + 2 L-methionine + 2 CO2 [RHEA:15425]

Sub-pathway: protoporphyrin-IX from protoporphyrinogen-IX
Step 1 of 1. Genes: AACT_0128 (A0A6M8EBJ2)
  protoporphyrinogen IX + 3 A = protoporphyrin IX + 3 AH2 [RHEA:62000]

Pathway: protoporphyrin-IX biosynthesis (porphyrin-containing compound metabolism) in Arcobacter acticola.
